Pathway: One carbon pool by folate - Zunongwangia profunda
KEGG pathway zpr00670
Organism: Zunongwangia profunda (Prokaryotes > Bacteria > Bacteroidota > Zunongwangia)
Derived from the reference map by orthology, which does not show that the pathway is active here.
Class: Metabolism > Metabolism of cofactors and vitamins

C1-unit interconversion, prokaryotes (module M00140, partly present)
(1) Tetrahydrofolate <=> 5,10-Methylenetetrahydrofolate. 5,10-Methylenetetrahydrofolate + Glycine + H2O <=> Tetrahydrofolate + L-Serine (R00945, EC 2.1.2.1). Catalysed by glycine hydroxymethyltransferase: ZPR_1219.
(2) 5,10-Methylenetetrahydrofolate <=> 5,10-Methenyltetrahydrofolate. 5,10-Methylenetetrahydrofolate + NADP+ <=> 5,10-Methenyltetrahydrofolate + NADPH (R01220, EC 1.5.1.5). Catalysed by methylenetetrahydrofolate dehydrogenase (NADP+) / methenyltetrahydrofolate cyclohydrolase: ZPR_3835.
(3) 5,10-Methenyltetrahydrofolate <=> 10-Formyltetrahydrofolate. 5,10-Methenyltetrahydrofolate + H2O <=> 10-Formyltetrahydrofolate + H+ (R01655, EC 3.5.4.9). Catalysed by methylenetetrahydrofolate dehydrogenase (NADP+) / methenyltetrahydrofolate cyclohydrolase: ZPR_3835.
(4) 10-Formyltetrahydrofolate <=> Tetrahydrofolate. Reaction R00943. No gene is listed for this step.

Further reactions
5-Methyltetrahydrofolate <=> Tetrahydrofolate. 5-Methyltetrahydrofolate + L-Homocysteine <=> Tetrahydrofolate + L-Methionine (R00946, EC 2.1.1.13). Catalysed by 5-methyltetrahydrofolate--homocysteine methyltransferase: ZPR_3625, ZPR_3626.
Tetrahydrofolate <=> 5,10-Methylenetetrahydrofolate. [Protein]-S8-aminomethyldihydrolipoyllysine + Tetrahydrofolate <=> Dihydrolipoylprotein + 5,10-Methylenetetrahydrofolate + Ammonia (R04125, EC 2.1.2.10). Catalysed by glycine cleavage system T protein (aminomethyltransferase): ZPR_2588.
5,10-Methylenetetrahydrofolate <=> Dihydrofolate. dUMP + 5,10-Methylenetetrahydrofolate <=> Dihydrofolate + dTMP (R02101, EC 2.1.1.45). Catalysed by thymidylate synthase: ZPR_3665.
Dihydrofolate <=> Tetrahydrofolate. Tetrahydrofolate + NAD+ <=> Dihydrofolate + NADH + H+ (R00936, EC 1.5.1.3). Catalysed by dihydrofolate reductase: ZPR_3674.
Dihydrofolate <=> Tetrahydrofolate. Tetrahydrofolate + NADP+ <=> Dihydrofolate + NADPH + H+ (R00939, EC 1.5.1.3). Catalysed by dihydrofolate reductase: ZPR_3674.
5,10-Methylenetetrahydrofolate => 5-Methyltetrahydrofolate. 5-Methyltetrahydrofolate + NAD+ <=> 5,10-Methylenetetrahydrofolate + NADH + H+ (R07168, EC 1.5.1.54). Catalysed by methylenetetrahydrofolate reductase (NADH): ZPR_3624.
5,10-Methenyltetrahydrofolate => Folinic acid. Folinic acid <=> 5,10-Methenyltetrahydrofolate + H2O (R02300, EC 2.1.2.10). Catalysed by glycine cleavage system T protein (aminomethyltransferase): ZPR_2588.
Folinic acid => 5,10-Methenyltetrahydrofolate. ATP + Folinic acid + H+ <=> ADP + Orthophosphate + 5,10-Methenyltetrahydrofolate (R02301, EC 6.3.3.2). Catalysed by 5-formyltetrahydrofolate cyclo-ligase: ZPR_0180.
5,10-Methenyltetrahydrofolate => Tetrahydrofolate. 5'-Phosphoribosylglycinamide + 5,10-Methenyltetrahydrofolate + H2O <=> 5'-Phosphoribosyl-N-formylglycinamide + Tetrahydrofolate (R04326, EC 2.1.2.2). Catalysed by phosphoribosylglycinamide formyltransferase 1: ZPR_0277, ZPR_1114.
10-Formyltetrahydrofolate => Tetrahydrofolate. 10-Formyltetrahydrofolate + H2O <=> Formate + Tetrahydrofolate (R00944, EC 3.5.1.10). Catalysed by formyltetrahydrofolate deformylase: ZPR_3144.
10-Formyltetrahydrofolate => Tetrahydrofolate. L-Methionyl-tRNA + 10-Formyltetrahydrofolate <=> Tetrahydrofolate + N-Formylmethionyl-tRNA (R03940, EC 2.1.2.9). Catalysed by methionyl-tRNA formyltransferase: ZPR_2525.
10-Formyltetrahydrofolate <=> Tetrahydrofolate. 10-Formyltetrahydrofolate + 5'-Phosphoribosylglycinamide <=> Tetrahydrofolate + 5'-Phosphoribosyl-N-formylglycinamide (R04325, EC 2.1.2.2). Catalysed by phosphoribosylglycinamide formyltransferase 1: ZPR_0277, ZPR_1114.
10-Formyltetrahydrofolate <=> Tetrahydrofolate. 10-Formyltetrahydrofolate + 1-(5'-Phosphoribosyl)-5-amino-4-imidazolecarboxamide <=> Tetrahydrofolate + 1-(5'-Phosphoribosyl)-5-formamido-4-imidazolecarboxamide (R04560, EC 2.1.2.3). Catalysed by phosphoribosylaminoimidazolecarboxamide formyltransferase / IMP cyclohydrolase: ZPR_0662.
Folate => Tetrahydrofolate. Tetrahydrofolate + 2 NAD+ <=> Folate + 2 NADH + 2 H+ (R00937, EC 1.5.1.3). Catalysed by dihydrofolate reductase: ZPR_3674.
Folate => Tetrahydrofolate. Tetrahydrofolate + 2 NADP+ <=> Folate + 2 NADPH + 2 H+ (R00940, EC 1.5.1.3). Catalysed by dihydrofolate reductase: ZPR_3674.
Folate <=> Dihydrofolate. Dihydrofolate + NAD+ <=> Folate + NADH + H+ (R02235, EC 1.5.1.3). Catalysed by dihydrofolate reductase: ZPR_3674.
Folate <=> Dihydrofolate. Dihydrofolate + NADP+ <=> Folate + NADPH + H+ (R02236, EC 1.5.1.3). Catalysed by dihydrofolate reductase: ZPR_3674.

Modules complete in this genome
Glycine cleavage system (M00621)
